RNA processing > spliceosome-mediated pre-mRNA splicing > spliceosome-associated non-snRNP factor activities > regulatory RES spliceosome activation complex
Solanum tuberosum, MapMan bin assignment (Mercator4 v7, UniTato)

Identifier: 15.1.6.16
Parent bin: RNA processing > spliceosome-mediated pre-mRNA splicing > spliceosome-associated non-snRNP factor activities
Child terms with annotated genes: RNA processing > spliceosome-mediated pre-mRNA splicing > spliceosome-associated non-snRNP factor activities > regulatory RES spliceosome activation complex > component *(Bud13) (1); RNA processing > spliceosome-mediated pre-mRNA splicing > spliceosome-associated non-snRNP factor activities > regulatory RES spliceosome activation complex > component *(Snu17) (2)

RNA processing > spliceosome-mediated pre-mRNA splicing > spliceosome-associated non-snRNP factor activities > regulatory RES spliceosome activation complex > component *(Bud13) (1):
Soltu.DM.03G004120

RNA processing > spliceosome-mediated pre-mRNA splicing > spliceosome-associated non-snRNP factor activities > regulatory RES spliceosome activation complex > component *(Snu17) (2):
Soltu.DM.03G033900, Soltu.DM.04G028060
